Organism: Chitiniphilus eburneus. Proteins placed by automatic annotation (unreviewed entries).

Sub-pathway: 2-oxobutanoate from L-threonine
Step 1 of 1: threonine ammonia-lyase (EC 4.3.1.19). Genes: ilvA (FAZ21_03345, A0A4U0Q802)
  L-threonine = 2-oxobutanoate + NH4(+) [RHEA:22108]

Sub-pathway: L-isoleucine from 2-oxobutanoate
Step 1 of 4: acetolactate synthase (EC 2.2.1.6). Genes: ilvB (FAZ21_13535, A0A4U0PTH3), ilvN (FAZ21_13540, A0A4U0Q7L1)
  2 pyruvate + H(+) = (2S)-2-acetolactate + CO2 [RHEA:25249]
Step 2 of 4: ketol-acid reductoisomerase (NADP(+)) (EC 1.1.1.86); ketol-acid reductoisomerase [NAD(P)(+)] (EC 1.1.1.383). Genes: ilvC (FAZ21_13545, A0A4U0PTL2)
  (2R)-2,3-dihydroxy-3-methylbutanoate + NADP(+) = (2S)-2-acetolactate + NADPH + H(+) [RHEA:22068]
  (2R,3R)-2,3-dihydroxy-3-methylpentanoate + NADP(+) = (S)-2-ethyl-2-hydroxy-3-oxobutanoate + NADPH + H(+) [RHEA:13493]
Step 3 of 4: dihydroxy-acid dehydratase (EC 4.2.1.9). Genes: ilvD (FAZ21_11590, A0A4U0QB37)
  (2R,3R)-2,3-dihydroxy-3-methylpentanoate = (S)-3-methyl-2-oxopentanoate + H2O [RHEA:27694]
  (2R)-2,3-dihydroxy-3-methylbutanoate = 3-methyl-2-oxobutanoate + H2O [RHEA:24809]
Step 4 of 4: branched-chain-amino-acid transaminase (EC 2.6.1.42). Genes: ilvE (FAZ21_06155, A0A4U0Q368)
  L-isoleucine + 2-oxoglutarate = (S)-3-methyl-2-oxopentanoate + L-glutamate [RHEA:24801]
  L-valine + 2-oxoglutarate = 3-methyl-2-oxobutanoate + L-glutamate [RHEA:24813]
  L-leucine + 2-oxoglutarate = 4-methyl-2-oxopentanoate + L-glutamate [RHEA:18321]

Pathway: L-isoleucine biosynthesis (amino-acid biosynthesis) in Chitiniphilus eburneus.
